# Cell wall organisation > pectin > modification and degradation > polygalacturonase activities > non-catalytic polygalacturonase regulator

Organism: Brachypodium distachyon
Source: MapMan bin assignment (PLAZA 5.0)

Genes assigned to this bin (2):
- LOC100837296 (BURP domain-containing protein 14)
- LOC100825122 (BURP domain-containing protein 12)

Identifier: 21.3.5.1.4
Parent bin: Cell wall organisation > pectin > modification and degradation > polygalacturonase activities
